TMEM108
Organism: Homo sapiens
Evidence: text mining, prediction, high-throughput screens or automatic expansion of pathway diagrams; not curated as such by hand
Identifier: Q6UXF1
Protein name: Transmembrane protein 108

Text-mined or predicted regulation:
Transcription factors without a cited paper, each regulates transcription of TMEM108: AHR, ASCL1, HOXA9, MAFB, NME2, PAX8, PDX1, TWIST1 [ReMap, DoRothEA confidence D]; CEBPA, CTCF, E2F1, EGR1, ESR1, FOS, FOXA1, GATA2, GATA3, HNF4A, SOX2, STAT1, TAL1 [PAZAR, DoRothEA confidence D]; USF1 [ENCODE-proximal]